Organism: Campylobacter aviculae. Proteins placed by automatic annotation (unreviewed entries).

Member: 3-deoxy-8-phosphooctulonate synthase (EC 2.5.1.55). Genes: kdsA (CQA76_03135, A0A4U7BPI2)
  D-arabinose 5-phosphate + phosphoenolpyruvate + H2O = 3-deoxy-alpha-D-manno-2-octulosonate-8-phosphate + phosphate [RHEA:14053]

Pathway: lipopolysaccharide biosynthesis (bacterial outer membrane biogenesis) in Campylobacter aviculae.
